Organism: Marchantia polymorpha
Source: MapMan bin assignment (MapMan store resource 538)

Genes assigned to this bin (1):
- mapoly0002s0195

MapMan bin: RNA biosynthesis > RNA polymerase III-dependent transcription > TFIIIc transcription factor complex > promotor-binding component TFC3
Identifier: 15.4.4.3
Parent bin: RNA biosynthesis > RNA polymerase III-dependent transcription > TFIIIc transcription factor complex
